Protein homeostasis > proteolysis > metallopeptidase activities > aminopeptidase activities > M24-class methionyl aminopeptidase (MAP1)
Chara braunii, MapMan bin assignment (PLAZA 5.0)

Identifier: 19.4.5.6.1
Parent bin: Protein homeostasis > proteolysis > metallopeptidase activities > aminopeptidase activities

Genes assigned to this bin (3):
- CBR_g10870
- CBR_g18681
- CBR_g23468
